Cobalamine/B12 biosynthesis in Acidilutibacter cellobiosedens JN-28

Genome GCF_004103715.1 (Tissierellia); 19 of 24 orthologous groups present.

- CobF, Precorrin-2 methylase (COG2243; EC 2.1.1.130): EQM13_RS01805 (WP_071139876.1, 235 aa)
- CobJ, Precorrin-3B methylase (COG1010; EC 2.1.1.131): EQM13_RS01820 (WP_114218966.1, 246 aa), EQM13_RS15080 (WP_071140743.1, 241 aa)
- CobM, Precorrin-4 methylase (COG2875; EC 2.1.1.133;EC 2.1.1.271): EQM13_RS01810 (WP_128751792.1, 251 aa)
- CobK, Precorrin-6x reductase (COG2099; EC 1.3.1.54): EQM13_RS01825 (WP_114218965.1, 254 aa)
- CobL, Precorrin-6B methylase 1 (COG2241; EC 2.1.1.132): EQM13_RS01795 (WP_071139878.1, 206 aa)
- CobL, Precorrin-6B methylase 2 (COG2242; EC 2.1.1.132): EQM13_RS01800 (WP_071139877.1, 196 aa)
- CobH, Precorrin-8X methylmutase CbiC/CobH (COG2082; EC 5.4.99.61): EQM13_RS01785 (WP_206172772.1, 207 aa)
- CobB, Cobyrinic acid a,c-diamide synthase (COG1797; EC 6.3.5.9;EC6.3.5.11): EQM13_RS01775 (WP_128751790.1, 457 aa)
- CobN, Cobalamin biosynthesis protein CobN, Mg-chelatase (COG1429; EC 6.6.1.2): EQM13_RS05190 (WP_071140052.1, 1239 aa)
- BtuR, ATP:corrinoid adenosyltransferase (COG2109; EC 2.5.1.17): EQM13_RS01780 (WP_114218969.1, 171 aa)
- PduO, Cob(II)alamin adenosyltransferase (COG2096; EC 2.5.1.17): EQM13_RS15025 (WP_071141138.1, 177 aa)
- CobQ, Cobyric acid synthase (COG1492; EC 6.3.5.10): EQM13_RS15380 (WP_128753133.1, 495 aa)
- CbiB, Cobalamin biosynthesis protein CobD/CbiB (COG1270; EC 6.3.1.10): EQM13_RS02925 (WP_240662989.1, 319 aa)
- CobU, Adenosyl cobinamide kinase/adenosyl cobinamide phosphate guanylyltransferase (COG2087; EC 2.7.7.62;EC 2.7.1.156): EQM13_RS00805 (WP_114219583.1, 178 aa)
- CobS, Cobalamin synthase CobS (adenosylcobinamide-GDP ribazoletransferase) (COG0368; EC 2.7.8.26): EQM13_RS00810 (WP_128751652.1, 241 aa)
- CbiK, Cobalamin biosynthesis protein CbiK, Co2+ chelatase (COG4822; EC 4.99.1.3): EQM13_RS01830 (WP_114218964.1, 260 aa)
- CbiG, Cobalt-precorrin 5A hydrolase (COG2073; EC 3.7.1.12): EQM13_RS01815 (WP_071139874.1, 337 aa)
- CbiD, Cobalt-precorrin-5B methyltransferase (COG1903; EC 2.1.1.195): EQM13_RS01790 (WP_128751791.1, 371 aa)
- CobT, NaMN:DMB phosphoribosyltransferase (COG2038; EC 2.4.2.21): EQM13_RS00800 (WP_128751651.1, 355 aa)
Not found in this genome: CysG (COG0007), CobT2 (COG4547), CobY (COG2266), SirB (COG2138), CbiZ (COG1865)
